Organism: Pontivivens ytuae. Proteins placed by automatic annotation (unreviewed entries).

Member: phosphogluconate dehydratase (EC 4.2.1.12). Genes: edd (I0K15_00610, A0A7S9LS59)
  6-phospho-D-gluconate = 2-dehydro-3-deoxy-6-phospho-D-gluconate + H2O [RHEA:17277]

Pathway: Entner-Doudoroff pathway (carbohydrate metabolism) in Pontivivens ytuae.
